Organism: Rattus norvegicus (translated from human by orthology)

Regulation collected from pathway and interaction resources:
- A0A0G2JSI8 regulates transcription of [this gene product] [HTRIdb; PMID 20610535]
- Foxp3 regulates transcription of [this gene product] [HTRIdb; PMID 20554955]
- Binding partners, no direction known: A0A0G2JZE6 [HINT, IntAct; PMID 33961781, 35271311]; Grb2 [Lit-BM-17, SPIKE; PMID 20936779, 21988832]; Smyd3 [HPRD, Lit-BM-17; PMID 15235609]

Target: Helz
Identifier: A0A8I6GJ42